FAD biosynthesis in Mycolicibacterium chitae

Class: Cofactor biosynthesis. Proteins placed by automatic annotation (unreviewed entries).

Sub-pathway: FAD from FMN
Step 1 of 1: FAD synthase (EC 2.7.7.2); riboflavin kinase (EC 2.7.1.26). Genes: ribF (NCTC10485_02936, A0A448I7Z1)
  FMN + ATP + H(+) = FAD + diphosphate [RHEA:17237]
  riboflavin + ATP = FMN + ADP + H(+) [RHEA:14357]
